AGORA2 Rubeoparvulum massiliense DSM 100479: Citric acid cycle
Organism: Rubeoparvulum massiliense DSM 100479
14 reactions and 16 genes.

1. aconitase (half-reaction A, Citrate hydro-lyase) (ACONTa), EC 4.2.1.3
   Citrate <=> cis-Aconitate + H2O  (cytosol)
   Genes: BN1691_RS13140
   MetaNetX MNXR443

2. aconitase (half-reaction B, Isocitrate hydro-lyase) (ACONTb), EC 4.2.1.3
   cis-Aconitate + H2O <=> Isocitrate  (cytosol)
   Genes: BN1691_RS13140
   MetaNetX MNXR30609

3. Oxaloacetate synthase, reversible (OAASr), EC 2.3.3.1, 2.3.3.3, 4.1.3.7
   Citrate + CoA + H+ <=> Acetyl-CoA + H2O + Oxaloacetate  (cytosol)
   Genes: BN1691_RS02260
   MetaNetX MNXR1298

4. Malate Dehydrogenase (MDH), EC 1.1.1.299, 1.1.1.37
   L-malate + NAD+ <=> H+ + NADH + Oxaloacetate  (cytosol)
   Genes: BN1691_RS02250
   Rhea 21435; KEGG R00342; MetaNetX MNXR101439

5. phosphoenolpyruvate carboxykinase (PPCKr), EC 4.1.1.49
   ATP + Oxaloacetate <=> ADP + CO2 + Phosphoenolpyruvate  (cytosol)
   Genes: BN1691_RS05375
   MetaNetX MNXR4383

6. succinate dehyrdogenase (SUCD4), EC 1.3.99.1
   FADH2 + Ubiquinone-8 <=> FAD + Ubiquinol-8  (cytosol)
   Genes: BN1691_RS01785
   MetaNetX MNXR84240

7. fumarate reductase (FRD2), EC 1.3.99.1
   Fumarate + Menaquinol 8 => Menaquinone 8 + Succinate  (cytosol)
   Genes: BN1691_RS01785
   MetaNetX MNXR26704

8. succinate dehydrogenase (SUCD1), EC 1.3.5.2
   FAD + Succinate <=> FADH2 + Fumarate  (cytosol)
   Genes: BN1691_RS01785
   MetaNetX MNXR82874

9. fumarate reductase (FRD3), EC 1.3.99.1
   2-Demethylmenaquinol 8 + Fumarate => 2-Demethylmenaquinone 8 + Succinate  (cytosol)
   Genes: BN1691_RS01785
   MetaNetX MNXR69006

10. succinate dehydrogenase (irreversible) (SUCDi), EC 1.3.5.2
   Ubiquinone-8 + Succinate => Fumarate + Ubiquinol-8  (cytosol)
   Genes: BN1691_RS01785 or BN1691_RS01775 or BN1691_RS01780
   MetaNetX MNXR69008

11. fumarate reductase (FRD7), EC 1.3.99.1
   Fumarate + Ubiquinol-8 => Ubiquinone-8 + Succinate  (cytosol)

12. succinyl-CoA synthetase (ADP-forming) (SUCOAS), EC 6.2.1.5
   ATP + CoA + Succinate <=> ADP + phosphate + Succinyl-CoA  (cytosol)
   Genes: BN1691_RS12495 and BN1691_RS12490
   MetaNetX MNXR4958

13. 2-oxoglutarate synthase (rev) (OOR2r), EC 1.2.7.3
   CO2 + Reduced ferredoxin + Succinyl-CoA <=> 2-Oxoglutarate + CoA + Oxidized ferredoxin + H+  (cytosol)
   Genes: (BN1691_RS12015 or BN1691_RS11780) or (BN1691_RS12010 or BN1691_RS11775) or (BN1691_RS11780 or BN1691_RS12015)
   MetaNetX MNXR84838

14. Fumarase (FUM), EC 4.2.1.2
   Fumarate + H2O <=> L-malate  (cytosol)
   Genes: BN1691_RS13065 or (BN1691_RS01520 or BN1691_RS08220)
   Rhea 12463; KEGG R01082; MetaNetX MNXR99705